A KEGG organism pathway
Organism: Rhizobium binae (Prokaryotes > Bacteria > Alphaproteobacteria > Rhizobium)
The steps and any description are KEGG's general ones. This genome's genes are matched to them by orthology.

Reactions
(2E)-5-Methylhexa-2,4-dienoyl-CoA => 3-Hydroxy-5-methylhex-4-enoyl-CoA. (2E)-5-Methylhexa-2,4-dienoyl-CoA + H2O <=> 3-Hydroxy-5-methylhex-4-enoyl-CoA (R08093, EC 4.2.1.17). Catalysed by enoyl-CoA hydratase: J2J99_01980; 3-hydroxyacyl-CoA dehydrogenase / enoyl-CoA hydratase / 3-hydroxybutyryl-CoA epimerase: J2J99_02935.
3-Hydroxy-5-methylhex-4-enoyl-CoA => 5-Methyl-3-oxo-4-hexenoyl-CoA. 3-Hydroxy-5-methylhex-4-enoyl-CoA + NAD+ <=> 5-Methyl-3-oxo-4-hexenoyl-CoA + NADH + H+ (R08094, EC 1.1.1.35). Catalysed by 3-hydroxyacyl-CoA dehydrogenase / enoyl-CoA hydratase / 3-hydroxybutyryl-CoA epimerase: J2J99_02935.
cis-2-Methyl-5-isopropylhexa-2,5-dienoyl-CoA => 3-Hydroxy-2,6-dimethyl-5-methylene-heptanoyl-CoA. cis-2-Methyl-5-isopropylhexa-2,5-dienoyl-CoA + H2O <=> 3-Hydroxy-2,6-dimethyl-5-methylene-heptanoyl-CoA (R06411, EC 4.2.1.17). Catalysed by enoyl-CoA hydratase: J2J99_01980; 3-hydroxyacyl-CoA dehydrogenase / enoyl-CoA hydratase / 3-hydroxybutyryl-CoA epimerase: J2J99_02935.
trans-2-Methyl-5-isopropylhexa-2,5-dienoyl-CoA => 3-Hydroxy-2,6-dimethyl-5-methylene-heptanoyl-CoA. trans-2-Methyl-5-isopropylhexa-2,5-dienoyl-CoA + H2O <=> 3-Hydroxy-2,6-dimethyl-5-methylene-heptanoyl-CoA (R06412, EC 4.2.1.17). Catalysed by enoyl-CoA hydratase: J2J99_01980; 3-hydroxyacyl-CoA dehydrogenase / enoyl-CoA hydratase / 3-hydroxybutyryl-CoA epimerase: J2J99_02935.

This pathway is Pinene, camphor and geraniol degradation - Rhizobium binae.
KEGG pathway rbq00907
Class: Metabolism > Metabolism of terpenoids and polyketides
